Glycolysis in Reinekea marinisedimentorum

Class: Carbohydrate degradation. Proteins placed by automatic annotation (unreviewed entries).

Sub-pathway: D-glyceraldehyde 3-phosphate and glycerone phosphate from D-glucose
Step 2 of 4: glucose-6-phosphate isomerase (EC 5.3.1.9). Genes: pgi (BCF53_1372, A0A4R3HS88)
  alpha-D-glucose 6-phosphate = beta-D-fructose 6-phosphate [RHEA:11816]
Step 3 of 4: 6-phosphofructokinase (EC 2.7.1.11). Genes: pfkA (BCF53_10732, A0A4R3I713), pfkA (BCF53_102113, A0A4R3I9X8), pfkA (BCF53_10191, A0A4R3IDU5)
  beta-D-fructose 6-phosphate + ATP = beta-D-fructose 1,6-bisphosphate + ADP + H(+) [RHEA:16109]
Step 4 of 4: fructose-bisphosphate aldolase (EC 4.1.2.13). Genes: BCF53_101317 (A0A4R3IDN7)
  beta-D-fructose 1,6-bisphosphate = D-glyceraldehyde 3-phosphate + dihydroxyacetone phosphate [RHEA:14729]

Sub-pathway: D-glyceraldehyde 3-phosphate from glycerone phosphate
Step 1 of 1: triose-phosphate isomerase (EC 5.3.1.1). Genes: tpiA (BCF53_11620, A0A4R3HYD6)
  D-glyceraldehyde 3-phosphate = dihydroxyacetone phosphate [RHEA:18585]

Sub-pathway: pyruvate from D-glyceraldehyde 3-phosphate
Step 2 of 5: phosphoglycerate kinase (EC 2.7.2.3). Genes: pgk (BCF53_101316, A0A4V2UKE0)
  (2R)-3-phosphoglycerate + ATP = (2R)-3-phospho-glyceroyl phosphate + ADP [RHEA:14801]
Step 3 of 5: phosphoglycerate mutase (2,3-diphosphoglycerate-dependent) (EC 5.4.2.11); phosphoglycerate mutase (2,3-diphosphoglycerate-independent) (EC 5.4.2.12). Genes: gpmI (BCF53_10244, A0A4R3IE17)
  (2R)-2-phosphoglycerate = (2R)-3-phosphoglycerate [RHEA:15901]
Step 4 of 5: phosphopyruvate hydratase (EC 4.2.1.11). Genes: eno (BCF53_10885, A0A4R3I910)
  (2R)-2-phosphoglycerate = phosphoenolpyruvate + H2O [RHEA:10164]
Step 5 of 5: pyruvate kinase (EC 2.7.1.40). Genes: BCF53_11024 (A0A4R3I2V3), BCF53_104175 (A0A4R3I9K8)
  pyruvate + ATP = phosphoenolpyruvate + ADP + H(+) [RHEA:18157]
